Threonine biosynthesis in Halotalea alkalilenta IHB B 13600

Genome GCF_001648175.1 (Gammaproteobacteria); 2 of 3 orthologous groups present.

- SrkA, Homoserine kinase (COG2334; EC 2.7.1.39): A5892_RS01135 (WP_064121226.1, 354 aa), A5892_RS04750 (WP_064121826.1, 316 aa), A5892_RS09555 (WP_064122605.1, 354 aa), A5892_RS10620 (WP_064122780.1, 329 aa), A5892_RS12670 (WP_190295606.1, 277 aa), A5892_RS17830 (WP_064123930.1, 336 aa)
  L-homoserine + ATP = O-phospho-L-homoserine + ADP + H(+)
- ThrC, Threonine synthase (COG0498; EC 4.2.3.1): A5892_RS18890 (WP_064124101.1, 462 aa)
  O-phospho-L-homoserine + H2O = L-threonine + phosphate
Not found in this genome: ThrB (COG0083)
